# Ascorbate and aldarate metabolism - Pseudomonas umsongensis
KEGG pathway pum00053
Organism: Pseudomonas umsongensis (Prokaryotes > Bacteria > other Gammaproteobacteria > Pseudomonas)
Genes are placed on KEGG's reference pathway by orthology. The organism may not use every step.
Class: Metabolism > Carbohydrate metabolism

UDP-GlcA/GalA biosynthesis, UDP-Glc => UDP-GlcA => UDP-GalA (module M00999, complete in this genome)
(1) UDP-glucose => UDP-glucuronate. UDP-glucose + H2O + 2 NAD+ <=> UDP-glucuronate + 2 NADH + 2 H+ (R00286, EC 1.1.1.22). Catalysed by UDPglucose 6-dehydrogenase: HGP31_16000.
(2) UDP-glucuronate <=> UDP-D-galacturonate (R01385, EC 5.1.3.6). Catalysed by UDP-glucuronate 4-epimerase: HGP31_17525.

Further reactions
  L-Galactose => L-Galactono-1,4-lactone. L-Galactose + NAD+ <=> L-Galactono-1,4-lactone + NADH + H+ (R07675, EC 1.1.1.122). Catalysed by D-threo-aldose 1-dehydrogenase: HGP31_19550.
  D-Glucuronolactone <=> D-Glucarate. D-Glucuronolactone + NAD+ + 2 H2O <=> D-Glucarate + NADH + H+ (R02957, EC 1.2.1.3). Catalysed by aldehyde dehydrogenase (NAD+): HGP31_12860, HGP31_15800, HGP31_15865, HGP31_19150.
  D-Glucarate <=> 5-Dehydro-4-deoxy-D-glucarate. D-Glucarate <=> 5-Dehydro-4-deoxy-D-glucarate + H2O (R02752, EC 4.2.1.40). Catalysed by glucarate dehydratase: gudD (HGP31_10765).
  5-Dehydro-4-deoxy-D-glucarate <=> 2,5-Dioxopentanoate. 5-Dehydro-4-deoxy-D-glucarate <=> 2,5-Dioxopentanoate + H2O + CO2 (R02279, EC 4.2.1.41). Catalysed by 5-dehydro-4-deoxyglucarate dehydratase: kdgD (HGP31_04340).
  2,5-Dioxopentanoate <=> 2-Oxoglutarate. 2,5-Dioxopentanoate + NADP+ + H2O <=> 2-Oxoglutarate + NADPH + H+ (R00264, EC 1.2.1.26, 1.2.1.3). Catalysed by aldehyde dehydrogenase (NAD+): HGP31_12860, HGP31_15800, HGP31_15865, HGP31_19150; 2,5-dioxopentanoate dehydrogenase: HGP31_07670, HGP31_13455, HGP31_13875, HGP31_14520, HGP31_19605.
  D-Glucarate <=> 2-Dehydro-3-deoxy-D-glucarate. D-Glucarate <=> 2-Dehydro-3-deoxy-D-glucarate + H2O (R08056, EC 4.2.1.40). Catalysed by glucarate dehydratase: gudD.
  L-Lyxonate => 2-Dehydro-3-deoxy-L-arabinonate. L-Lyxonate <=> 2-Dehydro-3-deoxy-L-arabinonate + H2O (R12761, EC 4.2.1.176). Catalysed by L-lyxonate dehydratase: HGP31_07660.
  D-Galacturonate => D-Galactaro-1,5-lactone. D-Galacturonate + NAD+ <=> D-Galactaro-1,5-lactone + NADH + H+ (R10841, EC 1.1.1.203). Catalysed by uronate dehydrogenase: HGP31_14080.
  L-Arabinonate <=> 2-Dehydro-3-deoxy-L-arabinonate. L-Arabinonate <=> 2-Dehydro-3-deoxy-L-arabinonate + H2O (R02522, EC 4.2.1.25). Catalysed by L-arabonate dehydrase: HGP31_14505.
  D-Galactarate <=> 5-Dehydro-4-deoxy-D-glucarate. D-Galactarate <=> 5-Dehydro-4-deoxy-D-glucarate + H2O (R05608, EC 4.2.1.42). Catalysed by galactarate dehydratase: garD (HGP31_04355).

Compounds on the reference map, across all species
Pyruvate; 2-Oxoglutarate; UDP-glucose; Ascorbate; GDP-mannose; myo-Inositol; UDP-glucuronate; D-Glucuronate; D-Arabinose; D-Xylulose 5-phosphate; L-Arabinose; D-Galacturonate; 2,5-Dioxopentanoate; L-Arabinonate; D-Tagaturonate; UDP-D-galacturonate; 3-Dehydro-L-gulonate; D-Arabinono-1,4-lactone; 5-Dehydro-4-deoxy-D-glucarate; 2-Dehydro-3-deoxy-L-arabinonate; L-Gulonate; D-Glucarate; D-Arabinonate; D-Galactarate; L-Gulono-1,4-lactone; Monodehydroascorbate; L-Ribulose 5-phosphate; L-Arabinono-1,4-lactone; L-Galactono-1,4-lactone; 2-Hydroxy-3-oxopropanoate; Threonate; L-Galactose; GDP-L-galactose; D-Glucuronolactone; beta-D-Glucuronoside; 3-Dehydro-L-threonate; L-xylo-Hexulonolactone; L-Xylulose 5-phosphate; 2-Dehydro-3-deoxy-D-xylonate; 2-Dehydro-3-deoxy-D-glucarate; 1-Phospho-alpha-D-galacturonate; (4R,5S)-4,5,6-Trihydroxy-2,3-dioxohexanoate; D-Glucuronate 1-phosphate; L-Xylonate; L-Lyxonate; Dehydroascorbate; Dehydro-D-arabinono-1,4-lactone; 3-Dehydro-L-gulonate 6-phosphate; L-Gulose; L-Gulose 1-phosphate; GDP-L-gulose; beta-L-Galactose 1-phosphate; L-Galactonate; L-Ascorbate 6-phosphate; D-Galactaro-1,5-lactone; D-Galactaro-1,4-lactone; L-Galactono-1,5-lactone

Modules complete in this genome
  UDP-GlcA/GalA biosynthesis, UDP-Glc => UDP-GlcA => UDP-GalA (M00999)

Related pathways
  Citrate cycle (TCA cycle); Pentose and glucuronate interconversions; Fructose and mannose metabolism; Amino sugar and nucleotide sugar metabolism; Glyoxylate and dicarboxylate metabolism
